# Junctional Epidermolysis Bullosa 3A, Intermediate

Organism: Mus musculus
Source: Rat Genome Database disease ontology annotations
Evidence codes: ISO sequence orthology

Genes annotated directly (1):
- Lamc2 (laminin, gamma 2): ISO from OMIM; ISO from ClinVar PMID:11564184

Identifier: DOID:9001267
Synonyms: intermediate junctional epidermolysis bullosa 3A; JEB3A; Junctional Epidermolysis Bullosa 3A, Generalized Intermediate; Junctional Epidermolysis Bullosa 3A, Non-Herlitz Type
Parent terms: is a junctional epidermolysis bullosa non-Herlitz type
